Organism: Zea mays Ki11
Source: MaizeGDB_E2P2_Ki11 E2P2 pathway table (computationally predicted pathway/genome database)

Reactions in order:
1. trans-caffeate + coenzyme A + ATP => (E)-caffeoyl-CoA + AMP + diphosphate (EC 6.2.1.12)
   enzyme: 4-coumarate--CoA ligase, encoded by Zm00030ab002740, Zm00030ab004740, Zm00030ab040670, Zm00030ab049000, Zm00030ab178590, Zm00030ab188790, Zm00030ab234910, Zm00030ab299640, Zm00030ab391810, Zm00030ab406240
2. (E)-caffeoyl-CoA + L-quinate <=> chlorogenate + coenzyme A (EC 2.3.1)
   no enzyme is linked to this step in the database
3. D-glucarate + chlorogenate => 2-O-caffeoylglucarate + L-quinate (EC 2.3.1.98)
   enzyme: chlorogenate--glucarate O-hydroxycinnamoyltransferase, encoded by Zm00030ab113060, Zm00030ab227510, Zm00030ab248250

Genes (13): Zm00030ab002740, Zm00030ab004740, Zm00030ab040670, Zm00030ab049000, Zm00030ab178590, Zm00030ab188790, Zm00030ab234910, Zm00030ab299640, Zm00030ab391810, Zm00030ab406240, Zm00030ab113060, Zm00030ab227510, Zm00030ab248250

The pathway described above is: caffeoylglucarate biosynthesis

Identifier: PWY-6673
Pathway class: Phenylpropanoid Derivative Biosynthesis
Linked pathways: trans-caffeate -> phenylpropanoid biosynthesis, initial reactions
Evidence in the reference record: computational

Summary (from the reference record of this pathway):
In Solanum lycopersicum cotyledons, the major intermediates of phenylpropanoid metabolism are chlorogenic acid and 2-O-caffeoylglucarate. In quantitative analysis these two compounds appear to be in a precursor-product relation. Protein extracts of tomato cotyledons were able to catalyze the formation of caffeoylglucaric acid when chlorogenic acid was supplied as the acyl donor [PMID 16665274]. Glucaric acid is the oxidation product of glucose and 2-O-caffeoylglucarate is the acylated product. The biosynthesis of the hydrocinnamic acid esters has for long been thought be similar to the caffeic acid ester, the chlorogenic acid. Alternate routes of enzymic synthesis are being pursued such as the possibility of chlorogenic acid acting as an acyl donor molecule for caffeoyltransferases [PMID 16667263]. Leaves of Solanum lycopersicum plants accumulate caffeate esters with quinate, glucarate and galactarate. These esters are formed by the action of three enzymes; caffeate CoA ligase, caffeoyl-CoA quinate caffeoyltransferase and chlorogenate-glucarate caffeoyltransferase as shown in the above pathway [PMID 20880851].
